MapMan bin: RNA processing > RNA 3'-end processing > mRNA polyadenylation > Cleavage Factor II (CF-IIm) complex > component Clp1
Species: Triticum dicoccoides
Database: MapMan bin assignment (PLAZA 5.0)
Identifier: 16.3.1.5.1
Parent bin: RNA processing > RNA 3'-end processing > mRNA polyadenylation > Cleavage Factor II (CF-IIm) complex

Genes assigned to this bin (2):
- TRIDC6BG032960
- TRIDC6AG026700
